N(7)-methylguanine-tRNA biosynthesis in Pedobacter endophyticus

Class: tRNA modification. Proteins placed by automatic annotation (unreviewed entries).

Member: tRNA (guanine(46)-N(7))-methyltransferase (EC 2.1.1.33). Genes: trmB (IZT61_11335, A0A7U3Q3B0)
  guanosine(46) in tRNA + S-adenosyl-L-methionine = N(7)-methylguanosine(46) in tRNA + S-adenosyl-L-homocysteine [RHEA:42708]
